Organism: Hordeum vulgare
Source: MapMan bin assignment (PLAZA 5.0)

Genes assigned to this bin (5):
Horvu_MOREX_7H01G741100 Horvu_MOREX_2H01G462200 Horvu_MOREX_7H01G481400 Horvu_MOREX_7H01G741000 Horvu_MOREX_2H01G433900

MapMan bin: Carbohydrate metabolism > starch metabolism > biosynthesis > starch branching enzyme
Identifier: 3.2.2.5
Parent bin: Carbohydrate metabolism > starch metabolism > biosynthesis
